Cryptococcus deneoformans JEC21

Carbohydrate-active enzymes of this genome, by CAZy family (locus or protein name [GenBank protein]).
Taxonomy ID: 214684
Lineage: cellular organisms; Eukaryota; Opisthokonta; Fungi; Dikarya; Basidiomycota; Agaricomycotina; Tremellomycetes; Tremellales; Cryptococcaceae; Cryptococcus; Cryptococcus neoformans species complex; Cryptococcus deneoformans
Glycoside Hydrolases (GH) in 90 proteins; GlycosylTransferases (GT) in 67 proteins; Polysaccharide Lyases (PL) in 5 proteins; Carbohydrate Esterases (CE) in 5 proteins; Auxiliary Activitys (AA) in 5 proteins; Carbohydrate-Binding Modules (CBM) in 13 proteins

GH3
  CNH00370 [AAW44922.1]
  CNC02510 [AAW42237.1]
  CNE05170 [AAW43737.1]
GH5
  CNF01760 [AAW44208.1]
  CNF02120 [AAW44253.1]
  CND00790 [AAW43031.1]
  CNE03150 [AAW43562.1]
  CNL04840 [AAW46509.1]
  CNA06030 [AAW41138.1]
  CNH02900 [AAW45154.1]
  CNA03300 [AAW40834.1]
  CNH02490 [AAW45118.1]
GH9
  CNH00790 [AAW44965.1]
GH13
  CNG04200 [AAW44866.1]
  CNN00140 [AAW47005.1]
  CNL03660 [AAW46412.1]
  CNK02760 [AAW46356.1]
  CNF00610 [AAW43932.1]
  CNH03660 [AAW45221.1]
  CNA01120 [AAW41268.1]
  CNE03480 [AAW43607.1]
GH13+GH133
  CNJ03090 [AAW45872.1]
GH13+GT5
  α-1,3-glucan synthase (Ags1;CNG04420) [AAW44814.1]
GH15
  CNE02630 [AAW43660.1]
  CNL05440 [AAW46564.1]
GH16
  CNM00410 [AAW46845.1]
  CNF01640 (fragment) [AAW44199.1]
  CND06160 [AAW43249.1]
  CNJ03020 [AAW46063.1]
  CND06130 [AAW43216.1]
  CNJ03040 [AAW46065.1]
  CNH01200 [AAW45003.1]
  CNC04770 [AAW42432.1]
  CND00550 [AAW43082.1]
  CND00380 [AAW43075.1]
  CNI00290 [AAW45658.2]
  CNH03820 (fragment) [AAW45279.2]
  CNL03820 (fragment) [AAW46729.2]
GH17
  CNN00660 (fragment) [AAW47222.1]
GH18
  CNG01720 [AAW44589.1]
  CNI03860 [AAW45591.1]
  CNE01990 [AAW43533.1]
  CNK00840 [AAW46130.1]
GH20
  CNF03620 [AAW44323.1]
GH23
  CNJ02900 [AAW46053.1]
GH28
  CNC02590 [AAW42245.1]
GH31
  CNC01640 [AAW42662.1]
  CNB05150 [AAW41957.1]
  CNH01310 [AAW45012.1]
GH32
  CNK00060 [AAW46258.1]
GH33
  CNE02900 [AAW43695.1]
GH36
  CNM00640 [AAW46828.1]
GH37
  neutral trehalase 2 (NTH2;CNG00690) [AAW44482.1]
  neutral trehalase 1 (NTH1;CNB02790) [AAW41560.1]
GH38
  CNA06750 [AAW41087.1]
GH47
  CNE04550 [AAW43838.1]
  CNG03330 [AAW44752.1]
  CNK03190 [AAW46395.2]
GH51
  CNH00030 [AAW44890.1]
GH71
  CND01960 [AAW43152.1]
  CNN01360 [AAW47079.1]
  CNC04670 [AAW42417.1]
  CNG01200 [AAW44487.1]
GH72+CBM43
  CNN02260 [AAW47197.1]
GH78
  CNG00310 [AAW44459.1]
  CNB05740 [AAW42008.1]
GH79
  CNM01110 [AAW46890.1]
  CNI01540 [AAW45661.1]
  CNL06480 [AAW46651.1]
  CNI01750 [AAW45659.1]
GH92
  CNI00600 [AAW45492.1]
GH105
  CNA08260 [AAW41249.1]
GH106
  CNE04730 [AAW43679.2]
GH114
  CNG01530 [AAW44548.1]
GH115
  CNL06210 [AAW46631.1]
GH128
  CNB03460 [AAW41614.1]
  CNE03340 (fragment) [AAW43837.1]
  CNL06520 [AAW46655.1]
  CNK01510 [AAW46223.1]
  CNA02400 [AAW41433.1]
  CNK01500 [AAW46222.1]
GH152
  CNE00630 [AAW43473.2]
  CNF00510 [AAW44358.2]
GH154
  CNC02610 [AAW42630.1]
GHnc
  CNE04580 [AAW43842.1]
  CNL06720 [AAW46674.1]
GT1
  CNG03260 [AAW44734.1]
  CNG04310 [AAW44796.1]
  CNC04500 [AAW42704.1]
GT1+GT1
  CNB01840 + CNB05490 [AAW41985.1]
GT2
  CNB02480 [AAW41865.1]
  hyaluronan synthase (Cps1;CNI02290) [AAW45548.1]
  CNC00050 (Chs8) [AAW42050.1]
  CNF01610 (Chs5) [AAW44187.1]
  CNN02110 (Chs6) [AAW47172.1]
  CNE03240 (Chs7) [AAW43575.2]
  CNG04660 (Chs1) [AAW44838.1]
  CNA05300 (Chs4) [AAW41021.1]
  CNG02520 (Chs2) [AAW44688.1]
  chitin synthase (Chs3;CNH02270) [AAW45092.1]
GT3
  CNJ00590 [AAW45795.1]
GT4
  CND00660 [AAW42995.1]
  CNJ00210 [AAW45761.1]
  CND02330 [AAW43127.1]
  CNM02480 [AAW46738.1]
  CNG04480 [AAW44824.1]
GT8
  CNL04420 [AAW46475.1]
  CNL04390 [AAW46473.1]
  CNH03380 [AAW45199.1]
  CNC04080 [AAW42342.1]
  CNH00960 [AAW44983.1]
GT15
  CNB03210 (Mnt1) [AAW41592.1]
GT20
  CNH03390 (Tps1) [AAW45200.1]
  CNB02610 [AAW41876.1]
GT21
  CNH02280 [AAW45093.1]
GT22
  CNC05050 [AAW42717.1]
  CNF00920 [AAW44364.1]
  CNC03430 [AAW42684.1]
GT24
  CNB01480 [AAW41515.1]
GT31
  CND01800 [AAW42947.1]
  UDP-Gal: mannosylinositolphosphoceramide β-1,6-galactosyltransferase (GGT1; CND04970) [AAW43133.1]
  CNK00120 [AAW46263.2]
GT32
  CNA01470 [AAW40799.1]
  CNH00360 [AAW44921.1]
  CND03380 [AAW42866.1]
  CNF01430 [AAW43978.1]
  CNA07230 (Och1) [AAW41222.1]
GT33
  CNA06670 [AAW41187.1]
GT35
  CNF03530 [AAW44124.1]
GT39
  CND01240 (Pmt4) [AAW42985.1]
  CND06150 [AAW43214.1]
  CNJ01930 [AAW45848.1]
GT47
  CNG01130 [AAW44475.1]
GT48
  CNN02320 (Fks1) [AAW47202.1]
GT50
  CNB03450 [AAW41613.1]
GT58
  CNL04800 [AAW46504.1]
GT66
  CNI01850 [AAW45538.1]
GT69
  GDP-Man: α-1,3-mannosyltransferase (Cmt1; CNG04090) [AAQ86764.1]
  CNA07000 (Cap59) [AAW41198.1]
  CNM00260 (Cap6) [AAW46867.1]
GT71
  CND00120 [AAW43051.1]
  CNB00170 [AAW41452.1]
GT76
  CNC04850 [AAW42711.1]
GT90
  capsular polysaccharide / glycosylinositol phosphorylceramide / α-mannoside β-1,2-xylosyltransferase (CXT1; Cxt1; CNL04750) [AAW46501.1]
  CND04030 [AAW42848.1]
  CND05940 [AAW43180.1]
  CND02810 [AAW42911.1]
  CNB02330 (fragment) [AAW41853.1]
  CNK01140 (Cap10) [AAW46283.1]
GT139
  CNE03400 [AAW43599.2]
  CNA01170 [AAW40741.2]
GTnc
  CNI01080 [AAW45414.1]
PL4
  CNF04250 [AAW44398.1]
PL14
  CNI01760 [AAW45360.1]
  CNG01710 [AAW44587.1]
PL35
  CNC03380 [AAW42359.1]
PL38
  CNA01520 (fragment) [AAW40805.1]
CE4
  fungal polysaccharide deacetylase (Fpd1;D25;CNN00270) [AAW47023.1]
  chitin deactylase (Cda3;MP84;CND03580) [AAW42893.1]
  chitin deacetylase (Cda1;CNF01800) [AAW44209.1]
  chitin deacetylase (Cda2;MP98;CND03490) [AAW43254.1]
CE9
  CNM01890 [AAW46775.1]
AA1
  CNG01240 [AAW44497.1]
  CNG01250 (fragment) [ALO69271.1]
AA9
  CNA05840 (Cel1) [AAW41121.1]
AA11
  CNG01780 [XP_571909.1]
AA14
  CNA01560 [ALO60293.1]
CBM13
  CNK01820 [AAW46144.1]
  CNJ03160 [AAW45878.1]
  CNA05720 [AAW41073.1]
  CNA05710 [AAW41423.1]
CBM13+GH5
  CNA07770 [AAW41305.1]
CBM18+GH16
  CNA05790 [AAW41079.1]
CBM21
  CNE01450 [AAW43441.1]
  CNG02820 [AAW44639.1]
CBM48
  CNC06020 [AAW42516.1]
  CNF04640 [AAW44123.1]
CBM48+GH13
  CNA03810 [AAW40900.1]
CBM50
  CNI03740 [AAW45284.2]